Organism: Glaciimonas soli. Proteins placed by automatic annotation (unreviewed entries).

Sub-pathway: phenylpyruvate from prephenate
Step 1 of 1: prephenate dehydratase (EC 4.2.1.51); chorismate mutase (EC 5.4.99.5). Genes: pheA (GEV47_17870, A0A843YYJ9)
  prephenate + H(+) = 3-phenylpyruvate + CO2 + H2O [RHEA:21648]
  chorismate = prephenate [RHEA:13897]

Pathway: L-phenylalanine biosynthesis (amino-acid biosynthesis) in Glaciimonas soli.
